NAD(+) biosynthesis in Acidithiobacillus ferrooxidans

Class: Cofactor biosynthesis. Proteins placed by automatic annotation (unreviewed entries).

Sub-pathway: iminoaspartate from L-aspartate (oxidase route)
Step 1 of 1: L-aspartate oxidase (EC 1.4.3.16). Genes: A4H96_10500 (A0A179BE16), nadB (DN052_01395, A0A2W1K5J0)
  L-aspartate + O2 = iminosuccinate + H2O2 [RHEA:25876]

Sub-pathway: quinolinate from iminoaspartate
Step 1 of 1: quinolinate synthase (EC 2.5.1.72). Genes: nadA (A4H96_05895, A0A179BK48), nadA (DN052_13015, A0A2W1KDI9)
  iminosuccinate + dihydroxyacetone phosphate = quinolinate + phosphate + 2 H2O + H(+) [RHEA:25888]

Sub-pathway: nicotinate D-ribonucleotide from quinolinate
Step 1 of 1: nicotinate-nucleotide diphosphorylase (carboxylating) (EC 2.4.2.19). Genes: nadC (DN052_14795, A0A2W1K0B0)
  nicotinate beta-D-ribonucleotide + CO2 + diphosphate = quinolinate + 5-phospho-alpha-D-ribose 1-diphosphate + 2 H(+) [RHEA:12733]

Sub-pathway: deamido-NAD(+) from nicotinate D-ribonucleotide
Step 1 of 1: nicotinate-nucleotide adenylyltransferase (EC 2.7.7.18). Genes: nadD (A4H96_04170, A0A179BM79), nadD (DN052_11010, A0A2W1KEN9)
  nicotinate beta-D-ribonucleotide + ATP + H(+) = deamido-NAD(+) + diphosphate [RHEA:22860]

Sub-pathway: NAD(+) from deamido-NAD(+) (L-Gln route)
Step 1 of 1: NAD(+) synthase (glutamine-hydrolyzing) (EC 6.3.5.1). Genes: nadE (A4H96_11235, A0A179BBF5), nadE (DN052_06090, A0A2W1KJD1)
  deamido-NAD(+) + L-glutamine + ATP + H2O = L-glutamate + AMP + diphosphate + NAD(+) + H(+) [RHEA:24384]

Not placed at a step:
Other members. Genes: A4H96_09730 (A0A179BG28)
